Purine and Pyrimidine Biosynthesis in Paenibacillus sanguinis 2301083 DSM 16941
Subsystem of EMBL GEMs Paenibacillus sanguinis 2301083 DSM 16941, a genome-scale metabolic model of Paenibacillus sanguinis 2301083 DSM 16941. It holds 22 reactions and 23 genes.
The model file names no subsystems; reactions are grouped by the subsystem or pathway that their identifiers have in BiGG, VMH, KEGG or MetaCyc, so a group may be only a fragment of its pathway.

1. Adenylosuccinate synthase (ADSS), EC 6.3.4.4
   L-Aspartate + GTP + IMP => N6-(1,2-Dicarboxyethyl)-AMP + GDP + 2 H+ + Phosphate  (cytosol)
   Genes: WP_018750407.1

2. Adenylsuccinate lyase (ADSL1r), EC 4.3.2.2
   N6-(1,2-Dicarboxyethyl)-AMP <=> AMP + Fumarate  (cytosol)
   Genes: WP_018751198.1 or WP_018753694.1

3. Adenylosuccinate lyase (ADSL2r), EC 4.3.2.2
   (S)-2-[5-Amino-1-(5-phospho-D-ribosyl)imidazole-4-carboxamido]succinate <=> 5-Amino-1-(5-Phospho-D-ribosyl)imidazole-4-carboxamide + Fumarate  (cytosol)
   Genes: WP_018751198.1 or WP_018753694.1

4. Phosphoribosylaminoimidazolecarboxamide formyltransferase (AICART), EC 2.1.2.3
   10-Formyltetrahydrofolate + 5-Amino-1-(5-Phospho-D-ribosyl)imidazole-4-carboxamide <=> 5-Formamido-1-(5-phospho-D-ribosyl)imidazole-4-carboxamide + 5,6,7,8-Tetrahydrofolate  (cytosol)
   Genes: WP_026263597.1

5. Phosphoribosylglycinamide formyltransferase (GARFT), EC 2.1.2.2
   10-Formyltetrahydrofolate + N1-(5-Phospho-D-ribosyl)glycinamide <=> N2-Formyl-N1-(5-phospho-D-ribosyl)glycinamide + H+ + 5,6,7,8-Tetrahydrofolate  (cytosol)
   Genes: WP_018753701.1

6. Aspartate carbamoyltransferase (ASPCT), EC 2.1.3.2
   L-Aspartate + Carbamoyl phosphate => N-Carbamoyl-L-aspartate + H+ + Phosphate  (cytosol)
   Genes: WP_018753626.1

7. Dihydroorotase (DHORTS), EC 3.5.2.3
   (S)-Dihydroorotate + H2O <=> N-Carbamoyl-L-aspartate + H+  (cytosol)
   Genes: WP_018753627.1

8. CTP synthase (glutamine) (CTPS2), EC 6.3.4.2
   ATP + L-Glutamine + H2O + UTP => ADP + CTP + L-Glutamate + 2 H+ + Phosphate  (cytosol)
   Genes: WP_018753741.1

9. Dihydoorotic acid dehydrogenase (quinone8) (DHORD2)
   (S)-Dihydroorotate + Ubiquinone-8 => Orotate + Ubiquinol-8  (cytosol)
   Genes: WP_026263282.1

10. Orotate phosphoribosyltransferase (ORPT), EC 2.4.2.10
   Orotidine 5'-phosphate + Diphosphate <=> Orotate + 5-Phospho-alpha-D-ribose 1-diphosphate  (cytosol)
   Genes: WP_018753631.1

11. Glutamine phosphoribosyldiphosphate amidotransferase (GLUPRT), EC 2.4.2.14
   L-Glutamine + H2O + 5-Phospho-alpha-D-ribose 1-diphosphate => L-Glutamate + Diphosphate + 5-Phospho-beta-D-ribosylamine  (cytosol)
   Genes: WP_018753699.1

12. Phosphoribosylglycinamide synthase (PRAGSr), EC 6.3.4.13
   ATP + Glycine + 5-Phospho-beta-D-ribosylamine <=> ADP + N1-(5-Phospho-D-ribosyl)glycinamide + H+ + Phosphate  (cytosol)
   Genes: WP_018753703.1

13. GAR transformylase-T (GART), EC 2.1.2.-
   ATP + Formate + N1-(5-Phospho-D-ribosyl)glycinamide => ADP + N2-Formyl-N1-(5-phospho-D-ribosyl)glycinamide + H+ + Phosphate  (cytosol)
   Genes: WP_018751325.1

14. Dihydroorotic acid (menaquinone-8) (DHORD5)
   (S)-Dihydroorotate + Menaquinone 8 => Menaquinol 8 + Orotate  (cytosol)
   Genes: WP_026263282.1 or (WP_018752795.1 and WP_018752796.1)

15. Dihydoorotic acid dehydrogenase  irreversible (DHORDi), EC 1.3.99.11
   (S)-Dihydroorotate + O2 => Hydrogen peroxide + Orotate  (cytosol)
   Genes: WP_026263282.1

16. IMP dehydrogenase (IMPD), EC 1.1.1.205
   H2O + IMP + NAD+ => H+ + NADH + Xanthosine 5'-phosphate  (cytosol)
   Genes: WP_018753774.1

17. GMP synthase (GMPS), EC 6.3.5.2
   ATP + Ammonium + Xanthosine 5'-phosphate => AMP + GMP + 2 H+ + Diphosphate  (cytosol)
   Genes: WP_018750749.1

18. Guanylate kinase  GMPdATP (GK2), EC 2.7.4.8
   DATP + GMP <=> DADP + GDP  (cytosol)
   Genes: WP_018751581.1

19. GMP synthase (GMPS2), EC 6.3.5.2
   ATP + L-Glutamine + H2O + Xanthosine 5'-phosphate => AMP + L-Glutamate + GMP + 2 H+ + Diphosphate  (cytosol)
   Genes: WP_018750749.1 or WP_018753183.1 or WP_018753491.1

20. Orotidine-5'-phosphate decarboxylase (OMPDC), EC 4.1.1.23
   H+ + Orotidine 5'-phosphate => CO2 + UMP  (cytosol)
   Genes: WP_040677390.1

21. Phosphoribosylaminoimidazole synthase (PRAIS), EC 6.3.3.1
   ATP + 2-(Formamido)-N1-(5-phospho-D-ribosyl)acetamidine => ADP + 5-amino-1-(5-phospho-D-ribosyl)imidazole + 2 H+ + Phosphate  (cytosol)
   Genes: WP_026263596.1

22. Phosphoribosylaminoimidazolesuccinocarboxamide synthase (PRASCSi), EC 6.3.2.6
   5-amino-1-(5-phospho-D-ribosyl)imidazole-4-carboxylate + L-Aspartate + ATP => (S)-2-[5-Amino-1-(5-phospho-D-ribosyl)imidazole-4-carboxamido]succinate + ADP + H+ + Phosphate  (cytosol)
   Genes: WP_018753695.1

Genes: WP_018751198.1, WP_018753694.1, WP_018750407.1, WP_026263597.1, WP_018753626.1, WP_018753741.1, WP_026263282.1, WP_018752795.1, WP_018752796.1, WP_018753627.1, WP_018753701.1, WP_018751325.1, WP_018751581.1, WP_018753699.1, WP_018750749.1, WP_018753183.1, WP_018753491.1, WP_018753774.1, WP_040677390.1, WP_018753631.1, WP_018753703.1, WP_026263596.1, WP_018753695.1